One subsystem of EMBL GEMs Tropicibacter multivorans CECT 7557, a genome-scale metabolic model of Tropicibacter multivorans CECT 7557: 4 reactions and 4 genes.
The model file names no subsystems; reactions are grouped by the subsystem or pathway that their identifiers have in BiGG, VMH, KEGG or MetaCyc, so a group may be only a fragment of its pathway.

- CoA + H2O → 2 H+ + Pantetheine 4'-phosphate + Adenosine 3',5'-bisphosphate in the cytosol. Acyl Carrier Protein Synthase (EC 3.6.1.-), encoded by WP_058290509.1.
- D-4'-Phosphopantothenate + CTP + L-Cysteine → N-((R)-4-Phosphopantothenoyl)-L-cysteine + CDP + H+ + Phosphate in the cytosol. Phosphopantothenate-cysteine ligase (EC 6.3.2.5), encoded by WP_058289450.1.
- 2 S-Adenosyl-L-methionine + Coproporphyrinogen III + 2 NADPH + 2 Ferredoxin (oxidized form 4:2) → 2 CO2 + 2 5'-Deoxyadenosine + 2 H+ + 2 L-Methionine + 2 NADP+ + Protoporphyrinogen IX + 2 Ferredoxin (reduced form 4:2) in the cytosol. Oxygen Independent coproporphyrinogen-III oxidase, encoded by WP_058290526.1.
- 2-C-methyl-D-erythritol 2,4-cyclodiphosphate + H+ + Ferredoxin (reduced form 4:2) → 1-hydroxy-2-methyl-2-(E)-butenyl 4-diphosphate + H2O + Ferredoxin (oxidized form 4:2) in the cytosol. 2C-methyl-D-erythritol 2,4 cyclodiphosphate dehydratase, encoded by WP_058290999.1.

Genes: WP_058290509.1, WP_058290526.1, WP_058290999.1, WP_058289450.1

Subsystem: Vitamins and Cofactor Biosynthesis